Galactose metabolism in Duganella phyllosphaerae

Class: Carbohydrate metabolism. Proteins placed by automatic annotation (unreviewed entries).

Member: UDP-glucose 4-epimerase (EC 5.1.3.2). Genes: galE (DUPY_14460, A0A1E7X0Z5)
  UDP-alpha-D-glucose = UDP-alpha-D-galactose [RHEA:22168]
